Organism: Trochodendron aralioides
Source: MapMan bin assignment (PLAZA 5.0)

N-terminal myristoylation (3):
TAR624G1278 TAR626G0183 TAR636G2396

Cys-linked prenylation (4):
TAR622G0573 TAR625G0087 TAR633G0878 TAR636G1861

Cys-linked S-acylation (5):
TAR170G0002, TAR383G0696, TAR625G0169, TAR628G0134, TAR677G0001

Glycophosphatidylinositol (GPI) anchor addition (30):
TAR160G0002, TAR365G0595, TAR365G1079, TAR365G1156, TAR369G0492, TAR371G0349, TAR371G0964, TAR371G1121, TAR374G1603, TAR375G0008, TAR381G0965, TAR383G0301, TAR623G1609, TAR623G1786, TAR624G0541, TAR624G1319, TAR625G0238, TAR625G0652, TAR626G0869, TAR628G1415, TAR629G0535, TAR629G2021, TAR629G3145, TAR633G0926, TAR633G2073,
TAR636G0743, TAR636G1551, TAR636G2703, TAR636G2798, TAR636G3098

MapMan bin: Protein modification > lipidation
Identifier: 18.3
Parent bin: Protein modification
Child terms with annotated genes: Protein modification > lipidation > N-terminal myristoylation (3); Protein modification > lipidation > Cys-linked prenylation (4); Protein modification > lipidation > Cys-linked S-acylation (5); Protein modification > lipidation > glycophosphatidylinositol (GPI) anchor addition (30)
